# Base excision repair - Marasmius oreades (fairy-ring mushroom)
KEGG pathway more03410
Organism: Marasmius oreades (fairy-ring mushroom) (Eukaryotes > Fungi > Basidiomycetes > Agaricomycetes)
Derived from the reference map by orthology, which does not show that the pathway is active here.
Class: Genetic Information Processing > Replication and repair

Base excision repair (BER) is the predominant DNA damage repair pathway for the processing of small base lesions, derived from oxidation and alkylation damages. BER is normally defined as DNA repair initiated by lesion-specific DNA glycosylases and completed by either of the two sub-pathways: short-patch BER where only one nucleotide is replaced and long-patch BER where 2-13 nucleotides are replaced. Each sub-pathway of BER relies on the formation of protein complexes that assemble at the site of the DNA lesion and facilitate repair in a coordinated fashion. This process of complex formation appears to provide an increase in specificity and efficiency to the BER pathway, thereby facilitating the maintenance of genome integrity by preventing the accumulation of highly toxic repair intermediates.

## Genes
  E1B28_008916 (66077992): uncharacterized protein [K03660; EC 3.2.2.-, 4.2.99.18]
  E1B28_002335 (66071411): uncharacterized protein [K10773; EC 3.2.2.-, 4.2.99.18]
  E1B28_011487 (66080562): uncharacterized protein [K03648; EC 3.2.2.27]
  E1B28_004921 (66073997): uncharacterized protein [K03575; EC 3.2.2.31]
  E1B28_004957 (66074033): uncharacterized protein [K20813; EC 3.2.2.29]
  E1B28_008938 (66078014): uncharacterized protein [K10771; EC 3.1.11.2]
  E1B28_011676 (66080751): uncharacterized protein [K10771; EC 3.1.11.2]
  E1B28_002656 (66071732): uncharacterized protein [K08073; EC 3.1.3.32, 2.7.1.78]
  E1B28_009580 (66078656): uncharacterized protein [K10862; EC 3.1.4.-]
  E1B28_012121 (66081196): uncharacterized protein [K02330; EC 2.7.7.7, 4.2.99.-]
  E1B28_013753 (66082828): uncharacterized protein [K03512; EC 2.7.7.7, 4.2.99.-]
  E1B28_009824 (66078900): uncharacterized protein [K10798, K28005; EC 2.4.2.-, 2.4.2.30]
  E1B28_008668 (66077744): uncharacterized protein [K10863; EC 3.6.1.70, 3.6.1.71, 3.6.1.72]
  E1B28_012395 (66081470): uncharacterized protein [K02332; EC 2.7.7.7]
  POL3 (66076504): DNA-directed DNA polymerase delta [K02327; EC 2.7.7.7]
  E1B28_008602 (66077678): uncharacterized protein [K02328]
  E1B28_007688 (66076764): uncharacterized protein [K03504]
  E1B28_007782 (66076858): uncharacterized protein [K03505]
  E1B28_009423 (66078499): uncharacterized protein [K03505]
  E1B28_005988 (66075064): uncharacterized protein [K02324; EC 2.7.7.7]
  E1B28_006000 (66075076): uncharacterized protein [K02326; EC 2.7.7.7]
  E1B28_012589 (66081664): uncharacterized protein [K03506; EC 2.7.7.7]
  E1B28_003273 (66072349): uncharacterized protein [K04802]
  E1B28_005628 (66074704): uncharacterized protein [K04802]
  E1B28_011187 (66080262): uncharacterized protein [K10754]
